# Folate transport and metabolism - Pseudomonas inefficax
KEGG pathway pix04981
Organism: Pseudomonas inefficax (Prokaryotes > Bacteria > other Gammaproteobacteria > Pseudomonas)
Derived from the reference map by orthology, which does not show that the pathway is active here.
Only part of this genome's gene assignments is listed here.
Class: Organismal Systems > Digestive system

[Genes]
- metH (RIN61_21165): 5-methyltetrahydrofolate--homocysteine methyltransferase [K00548; EC 2.1.1.13]
- glyA (RIN61_15285): serine hydroxymethyltransferase [K00600; EC 2.1.2.1]
- glyA (RIN61_24120): serine hydroxymethyltransferase [K00600; EC 2.1.2.1]
